A KEGG organism pathway
Organism: Hydrogenimonas sp. MAG (Prokaryotes > Bacteria > Campylobacterota > Hydrogenimonas)
The steps and any description are KEGG's general ones. This genome's genes are matched to them by orthology.

[Genes]
NNO_2022: preprotein translocase secY subunit [K03076]
NNO_1988: preprotein translocase subunit SecE [K03073]
NNO_2165: preprotein translocase subunit SecG [K03075]
NNO_1858: protein-export membrane protein SecD [K03072]
NNO_1857: protein-export membrane protein SecF [K03074]
NNO_1859: preprotein translocase subunit YajC [K03210]
NNO_0956: inner membrane protein translocase component YidC, long form [K03217]
NNO_0839: protein export cytoplasm protein SecA ATPase RNA helicase [K03070; EC 7.4.2.8]
NNO_1877: signal recognition particle, subunit Ffh SRP54 [K03106; EC 3.6.5.4]
NNO_0869: signal recognition particle receptor protein FtsY [K03110]
NNO_0257: twin-arginine translocation protein TatA [K03116]
NNO_0744: twin-arginine translocation protein TatB [K03117]
NNO_0743: twin-arginine translocation protein TatC [K03118]
NNO_0599: signal peptidase I [K03100; EC 3.4.21.89]
NNO_1294: signal peptidase I [K03100; EC 3.4.21.89]
NNO_2105: lipoprotein signal peptidase [K03101; EC 3.4.23.36]

The pathway described above: Protein export - Hydrogenimonas sp. MAG
KEGG pathway hyo03060
Class: Genetic Information Processing > Folding, sorting and degradation
